Organism: Triticum turgidum
Source: MapMan bin assignment (PLAZA 5.0)

Genes assigned to this bin (3):
- TRITD5Bv1G006390
- TRITD6Av1G036460
- TRITD6Bv1G049490

MapMan bin: RNA processing > pre-mRNA splicing > U2-type-intron-specific major spliceosome > U2 small nuclear ribonucleoprotein particle (snRNP) > splicing factor 3B complex > component SF3B1
Identifier: 16.2.1.2.4.1
Parent bin: RNA processing > pre-mRNA splicing > U2-type-intron-specific major spliceosome > U2 small nuclear ribonucleoprotein particle (snRNP) > splicing factor 3B complex
